# Homologous recombination - Borrelia finlandensis
KEGG pathway bff03440
Organism: Borrelia finlandensis (Prokaryotes > Bacteria > Spirochaetota > Borreliella)
Derived from the reference map by orthology, which does not show that the pathway is active here.
Class: Genetic Information Processing > Replication and repair

## Genes
recJ (QIA19_01795): single-stranded-DNA-specific exonuclease RecJ [K07462; EC 3.1.-.-]
QIA19_01095: single-stranded DNA-binding protein [K03111]
recA (QIA19_01180): recombinase RecA [K03553]
polA (QIA19_03260): DNA polymerase I [K02335; EC 2.7.7.7]
ruvA (QIA19_00650): Holliday junction branch migration protein RuvA [K03550]
ruvB (QIA19_00645): Holliday junction branch migration DNA helicase RuvB [K03551; EC 5.6.2.4]
recG (QIA19_03430): ATP-dependent DNA helicase RecG [K03655; EC 5.6.2.4]
recB (QIA19_03725): exodeoxyribonuclease V subunit beta [K03582; EC 3.1.11.5]
recD (QIA19_03720): exodeoxyribonuclease V subunit alpha [K03581; EC 3.1.11.5]
dnaE (QIA19_03420): DNA polymerase III subunit alpha [K02337; EC 2.7.7.7]
dnaN (QIA19_02805): DNA polymerase III subunit beta [K02338; EC 2.7.7.7]
dnaX (QIA19_02665): DNA polymerase III subunit gamma/tau [K02343; EC 2.7.7.7]
QIA19_04390: hypothetical protein [K02343; EC 2.7.7.7]
holA (QIA19_02720): DNA polymerase III subunit delta [K02340; EC 2.7.7.7]
priA (QIA19_00605): replication restart helicase PriA [K04066; EC 5.6.2.4]
